Pathway: Porphyrin metabolism - Thermococcus indicus
KEGG pathway tic00860
Organism: Thermococcus indicus (Prokaryotes > Archaea > Methanobacteriota > Thermococcus)
Projected from a reference pathway through KEGG orthologs, so not all of it need apply to this organism.
Class: Metabolism > Metabolism of cofactors and vitamins

[Cobalamin biosynthesis, cobyrinate a,c-diamide => cobalamin (module M00122, partly present)]
Step 1: Cob(II)yrinate a,c diamide => Adenosyl cobyrinate a,c diamide. 2 ATP + 2 Cob(II)yrinate a,c diamide + [Reduced NADPH---hemoprotein reductase] <=> 2 Triphosphate + 2 Adenosyl cobyrinate a,c diamide + [Oxidized NADPH---hemoprotein reductase] (R12184, EC 2.5.1.17). Catalysed by cob(I)alamin adenosyltransferase: FH039_07450; cob(I)alamin adenosyltransferase: cobO (FH039_00070).
Step 2: Adenosyl cobyrinate a,c diamide => Adenosyl cobyrinate hexaamide. Adenosyl cobyrinate a,c diamide + 4 L-Glutamine + 4 ATP + 4 H2O <=> Adenosyl cobyrinate hexaamide + 4 L-Glutamate + 4 Orthophosphate + 4 ADP (R05225, EC 6.3.5.10). Catalysed by adenosylcobyric acid synthase: FH039_07845.
Step 3: Adenosyl cobyrinate hexaamide => Adenosyl cobinamide. ATP + Adenosyl cobyrinate hexaamide + (R)-1-Aminopropan-2-ol <=> ADP + Orthophosphate + Adenosyl cobinamide (R07302, EC 6.3.1.10). Catalysed by adenosylcobinamide-phosphate synthase: FH039_07795.
Step 4: Adenosyl cobinamide => Adenosyl cobinamide phosphate. Reaction R05221 or R06558. No gene is listed for this step.
  Alternative to steps 3-4: Adenosyl cobyrinate hexaamide => Adenosyl cobinamide phosphate. Adenosyl cobyrinate hexaamide + D-1-Aminopropan-2-ol O-phosphate + ATP <=> Adenosyl cobinamide phosphate + ADP + Orthophosphate (R06529, EC 6.3.1.10). Catalysed by adenosylcobinamide-phosphate synthase: FH039_07795.
Step 5: Adenosyl cobinamide phosphate => Adenosine-GDP-cobinamide. Adenosyl cobinamide phosphate + GTP <=> Adenosine-GDP-cobinamide + Diphosphate (R05222, EC 2.7.7.62). Catalysed by adenosylcobinamide-phosphate guanylyltransferase: FH039_07835.
Step 6: New starting compound: Dimethylbenzimidazole => N1-(5-Phospho-alpha-D-ribosyl)-5,6-dimethylbenzimidazole. Reaction R04148. No gene is listed for this step.
Step 7: N1-(5-Phospho-alpha-D-ribosyl)-5,6-dimethylbenzimidazole => alpha-Ribazole. Reaction R04594. No gene is listed for this step.
Step 8: Adenosine-GDP-cobinamide + alpha-Ribazole => Cobamide coenzyme. Cobamide coenzyme + GMP <=> Adenosine-GDP-cobinamide + alpha-Ribazole (R05223, EC 2.7.8.26). Catalysed by adenosylcobinamide-GDP ribazoletransferase: FH039_07810.

[Further reactions]
  L-Glutamate => L-Glutamyl-tRNA(Glu). tRNA(Glu) + L-Glutamate + ATP <=> L-Glutamyl-tRNA(Glu) + Diphosphate + AMP (R05578, EC 6.1.1.17). Catalysed by glutamyl-tRNA synthetase: FH039_04290.
  Cob(I)yrinate a,c diamide => Adenosyl cobyrinate a,c diamide. Cob(I)yrinate a,c diamide + ATP <=> Adenosyl cobyrinate a,c diamide + Triphosphate (R05220, EC 2.5.1.17). Catalysed by cob(I)alamin adenosyltransferase: FH039_07450; cob(I)alamin adenosyltransferase: cobO.
  Adenosyl cobinamide => Adenosyl cobyrinate hexaamide. Adenosyl cobyrinate hexaamide + (R)-1-Aminopropan-2-ol <=> Adenosyl cobinamide + H2O (R05226, EC 3.5.1.90). Catalysed by adenosylcobinamide hydrolase: FH039_07865.
  Cob(I)alamin => Cobamide coenzyme. ATP + Cob(I)alamin <=> Triphosphate + Cobamide coenzyme (R01492, EC 2.5.1.17). Catalysed by cob(I)alamin adenosyltransferase: FH039_07450; cob(I)alamin adenosyltransferase: cobO.
  Cobinamide => Adenosyl cobinamide. ATP + Cobinamide <=> Triphosphate + Adenosyl cobinamide (R07268, EC 2.5.1.17). Catalysed by cob(I)alamin adenosyltransferase: FH039_07450; cob(I)alamin adenosyltransferase: cobO.
